L-lysine biosynthesis via DAP pathway in Methanosarcina barkeri 3

Class: Amino-acid biosynthesis. Proteins placed by automatic annotation (unreviewed entries).

Sub-pathway: (S)-tetrahydrodipicolinate from L-aspartate
Step 1 of 4: aspartate kinase (EC 2.7.2.4). Genes: MSBR3_2298 (A0A0E3SLI8)
  L-aspartate + ATP = 4-phospho-L-aspartate + ADP [RHEA:23776]
Step 3 of 4: 4-hydroxy-tetrahydrodipicolinate synthase (EC 4.3.3.7). Genes: dapA (MSBR3_3355, A0A0E3SPW4)
  L-aspartate 4-semialdehyde + pyruvate = (2S,4S)-4-hydroxy-2,3,4,5-tetrahydrodipicolinate + H2O + H(+) [RHEA:34171]
Step 4 of 4: 4-hydroxy-tetrahydrodipicolinate reductase (EC 1.17.1.8). Genes: dapB (MSBR3_3356, A0A0E3X006)
  (S)-2,3,4,5-tetrahydrodipicolinate + NAD(+) + H2O = (2S,4S)-4-hydroxy-2,3,4,5-tetrahydrodipicolinate + NADH + H(+) [RHEA:35323]
  (S)-2,3,4,5-tetrahydrodipicolinate + NADP(+) + H2O = (2S,4S)-4-hydroxy-2,3,4,5-tetrahydrodipicolinate + NADPH + H(+) [RHEA:35331]

Sub-pathway: L-lysine from DL-2,6-diaminopimelate
Step 1 of 1: diaminopimelate decarboxylase (EC 4.1.1.20). Genes: lysA (MSBR3_1927, A0A0E3WWT8)
  meso-2,6-diaminopimelate + H(+) = L-lysine + CO2 [RHEA:15101]

Not placed at a step:
Other members. Genes: MSBR3_2080 (A0A0E3SNC3)
